A KEGG organism pathway
Organism: Crystallibacter crystallopoietes (Prokaryotes > Bacteria > Actinomycetota > Crystallibacter)
The steps and any description are KEGG's general ones. This genome's genes are matched to them by orthology.

## Interactions and regulation (reference wiring, genes placed by orthology)
* Key: -> activation, -| inhibition, => induced expression, =| repressed expression, --- binding, -+- dissociation, ..> indirect effect, -/- lost interaction, ... state change.
* AC20117_08015 [ptsI] -> AC20117_08010 [ptsH] (phosphorylation)
* AC20117_08010 [ptsH] -> AC20117_01320 [mtlA] (phosphorylation)
* AC20117_01320 [mtlA] is linked to D-Mannitol 1-phosphate (relation type not given)
* AC20117_08010 [ptsH] -> AC20117_08020 [fruA]/AC20117_00960 [fruB] (phosphorylation)
* AC20117_08025 [fruK] is linked to beta-D-Fructose 1,6-bisphosphate (relation type not given)
* Mannitol is linked to AC20117_01320 [mtlA] (relation type not given)

## Genes
* AC20117_08015: phosphoenolpyruvate--protein phosphotransferase [K08483; EC 2.7.3.9]
* AC20117_08010: phosphotransferase [K02784]
* AC20117_01320: PTS mannose transporter subunit IIA [K02800; EC 2.7.1.197]
* AC20117_08020: PTS lactose transporter subunit IIC [K02770; EC 2.7.1.202]
* AC20117_00960: PTS fructose transporter subunit IIA [K02768; EC 2.7.1.202]
* AC20117_08025: 1-phosphofructokinase [K00882; EC 2.7.1.56]

Name of this pathway: Phosphotransferase system (PTS) - Crystallibacter crystallopoietes
KEGG pathway acry02060
Class: Environmental Information Processing > Membrane transport

The phosphoenolpyruvate (PEP)-dependent phosphotransferase system (PTS) is a major mechanism used by bacteria for uptake of carbohydrates, particularly hexoses, hexitols, and disaccharides, where the source of energy is from PEP. The PTS consists of two general components, enzyme I (EI) and histidine phosphocarrier protein (HPr), and of membrane-bound sugar specific permeases (enzymes II). Each enzyme II (EII) complex consists of one or two hydrophobic integral membrane domains (domains C and D) and two hydrophilic domains (domains A and B). EII complexes may exist as distinct proteins or as a single multidomain protein. The PTS catalyzes the uptake of carbohydrates and their conversion into their respective phosphoesters during transport. There are four successive phosphoryl transfers in the PTS. Initial autophosphorylation of EI, using PEP as a substrate, is followed by transfer of the phosphoryl group from EI to HPr. EIIA catalyzes the self-phosphoryl transfer from HPr after which the phosphoryl group is transferred to histidine or cysteine residues of EIIB. The sugar is transported through the membrane-bound EIIC and is phosphorylated by the appropriate sugar-specific EIIB.
